Organism: Massilia yuzhufengensis. Proteins placed by automatic annotation (unreviewed entries).

Member: phosphoenolpyruvate carboxykinase (GTP) (EC 4.1.1.32). Genes: pckG (SAMN05216204_10963, A0A1I1LM58)
  oxaloacetate + GTP = phosphoenolpyruvate + GDP + CO2 [RHEA:10388]
Member: pyruvate, water dikinase (EC 2.7.9.2). Genes: SAMN05216204_1067 (A0A1I1IW21), SAMN05216204_10684 (A0A1I1J5K7)
  pyruvate + ATP + H2O = phosphoenolpyruvate + AMP + phosphate + 2 H(+) [RHEA:11364]
Member: glucose-6-phosphate isomerase (EC 5.3.1.9). Genes: pgi (SAMN05216204_111118, A0A1I1MQ34)
  alpha-D-glucose 6-phosphate = beta-D-fructose 6-phosphate [RHEA:11816]
Member: triose-phosphate isomerase (EC 5.3.1.1). Genes: tpiA (SAMN05216204_10498, A0A1I1H2J0)
  D-glyceraldehyde 3-phosphate = dihydroxyacetone phosphate [RHEA:18585]

Pathway: gluconeogenesis (carbohydrate biosynthesis) in Massilia yuzhufengensis.
